Organism: Eragrostis curvula
Source: MapMan bin assignment (PLAZA 5.0)

Genes assigned to this bin (6):
EJB05_09744, EJB05_20136, EJB05_23768, EJB05_12376, EJB05_23779, EJB05_39340

MapMan bin: Protein homeostasis > proteolysis > metallopeptidase activities > aminopeptidase activities > M24-class methionyl aminopeptidase (MAP1)
Identifier: 19.4.5.6.1
Parent bin: Protein homeostasis > proteolysis > metallopeptidase activities > aminopeptidase activities
